Organism: Eragrostis curvula
Source: MapMan bin assignment (PLAZA 5.0)

Catalytic component (2):
EJB05_32376, EJB05_50272

Regulatory component (3):
EJB05_39106, EJB05_39090, EJB05_20984

MapMan bin: Cellular respiration > tricarboxylic acid cycle > isocitrate dehydrogenase heterodimer
Identifier: 2.3.3
Parent bin: Cellular respiration > tricarboxylic acid cycle
Child terms with annotated genes: Cellular respiration > tricarboxylic acid cycle > isocitrate dehydrogenase heterodimer > catalytic component (2); Cellular respiration > tricarboxylic acid cycle > isocitrate dehydrogenase heterodimer > regulatory component (3)
